A KEGG organism pathway
Organism: Gallibacterium anatis (Prokaryotes > Bacteria > other Gammaproteobacteria > Gallibacterium)
Projected from a reference pathway through KEGG orthologs, so not all of it need apply to this organism.

Genes
* UMN179_01541: cystine transporter subunit [K02424]
* UMN179_00903: RNA polymerase sigma factor RpoD [K03086]

This pathway is Flagellar assembly - Gallibacterium anatis.
KEGG pathway gan02040
Class: Cellular Processes > Cell motility
